MapMan bin: Cytoskeleton organisation > microfilament network > actin organisation > regulator protein (SCAB)
Species: Carica papaya
Database: MapMan bin assignment (PLAZA 5.0)
Identifier: 20.2.3.1
Parent bin: Cytoskeleton organisation > microfilament network > actin organisation

Genes assigned to this bin (2):
- Cpa.g.sc34.193
- Cpa.g.sc92.74
